IL-17 signaling pathway - Loxodonta africana (African savanna elephant)
KEGG pathway lav04657
Organism: Loxodonta africana (African savanna elephant) (Eukaryotes > Animals > Mammals > Proboscidea)
Projected from a reference pathway through KEGG orthologs, so not all of it need apply to this organism.
Class: Organismal Systems > Immune system

## Interactions and regulation (reference wiring, genes placed by orthology)
Key: -> activation, -| inhibition, => induced expression, =| repressed expression, --- binding, -+- dissociation, ..> indirect effect, -/- lost interaction, ... state change.
IL25 -> the complex of IL17RA + IL17RB
the complex of IL17RA + IL17RB -> TRADD; the complex of TRAF6 + TRAF3IP2
TRADD -> FADD
FADD -> CASP3/CASP8/100663575 [CASP8]
the complex of TRAF6 + TRAF3IP2 -> NFKB1/RELA; FOS group (FOS, FOSB, JUN, FOSL1) (indirect effect)
FOS group => IL4; IL5; IL13; CCL17; 100668466 [CCL11]
NFKB1/RELA => IL4; IL5; IL13; CCL17; 100668466 [CCL11]
TRAF3IP2 -> IL17A; IL17RA
IL17A -> the complex of IL17RA + IL17RC
the complex of IL17RA + IL17RC -> MAPK3/MAPK1; GSK3B (indirect effect)
the complex of IL17RA + IL17RC --- TRAF3IP2
TRAF3IP2 -> the complex of TRAF5 + TRAF2
TRAF3IP2 -> TRAF6 (ubiquitination)
TRAF6 -> the complex of MAP3K7 + TAB3 + TAB2; CEBPB
TRAF6 -> MAPK13 group (MAPK13, MAPK12, MAPK14, MAPK9, MAPK10, MAPK8, MAPK3, MAPK1, MAPK4, MAPK6, MAPK7) (indirect effect)
the complex of MAP3K7 + TAB3 + TAB2 -> the complex of IKBKB + CHUK + IKBKG (phosphorylation)
the complex of IKBKB + CHUK + IKBKG phosphorylates NFKBIA
MAPK13 group -> FOS group
FOS group => CXCL1/100665129 [CXCL1_2_3]; 100663814 [CXCL5_6]; CXCL8; CXCL10; 100675489 [CCL2]; CCL20; IL6; TNF; PTGS2; CSF3; CSF2; MUC5B; 100658228 [S100A7]/100658787 [S100A7]; S100A8; S100A9; LCN2; MMP1; 100660303 [MMP3]; MMP9; MMP13
CEBPB => CXCL1/100665129 [CXCL1_2_3]; 100663814 [CXCL5_6]; CXCL8; CXCL10; 100675489 [CCL2]; CCL20; IL6; TNF; PTGS2; CSF3; CSF2; MUC5B; 100658228 [S100A7]/100658787 [S100A7]; S100A8; S100A9; LCN2; MMP1; 100660303 [MMP3]; MMP9; MMP13
the complex of TRAF5 + TRAF2 -> ELAVL1
the complex of TRAF5 + TRAF2 -| SRSF1
GSK3B -| CEBPB (phosphorylation)
MAPK3/MAPK1 -| CEBPB (phosphorylation)
TRAF3 -| the complex of IL17RA + IL17RC
the complex of TNFAIP3 + ANAPC5 -| TRAF6
the complex of TNFAIP3 + ANAPC5 --- the complex of IL17RA + IL17RC
TBK1 -| TRAF3IP2 (phosphorylation)
NFKB1/RELA => CXCL1/100665129 [CXCL1_2_3]; 100663814 [CXCL5_6]; CXCL8; CXCL10; 100675489 [CCL2]; CCL20; IL6; TNF; PTGS2; CSF3; CSF2; MUC5B; 100658228 [S100A7]/100658787 [S100A7]; S100A8; S100A9; LCN2; MMP1; 100660303 [MMP3]; MMP9; MMP13
NFKB1/RELA -+- NFKBIA
IL17F -> the complex of IL17RA + IL17RC
TRAF4 -| TRAF3IP2
IKBKE -> TRAF3IP2 (phosphorylation)
USP25 -| TRAF6; the complex of TRAF5 + TRAF2
IL17C -> the complex of IL17RA + IL17RE
the complex of IL17RA + IL17RE -> the complex of TRAF6 + TRAF3IP2
the complex of TRAF6 + TRAF3IP2 -> NFKB1/RELA; FOS group (indirect effect)
FOS group => IL1B; IFNG
NFKB1/RELA => IL1B; IFNG
IL17B -> IL17RB
IL17RB -> the complex of TRAF6 + TRAF3IP2
the complex of TRAF6 + TRAF3IP2 -> NFKB1/RELA; FOS group (indirect effect)

## Genes
MMP1 (100656422): interstitial collagenase [K01388; EC 3.4.24.7]
100660303: matrix metalloproteinase-3 (stromelysin 1, progelatinase) [K01394; EC 3.4.24.17]
MMP9 (100664260): LOW QUALITY PROTEIN: matrix metalloproteinase-9 [K01403; EC 3.4.24.35]
CASP3 (100672256): caspase-3 isoform X2 [K02187; EC 3.4.22.56]
FADD (100662633): FAS-associated death domain protein [K02373]
NFKB1 (100662194): nuclear factor NF-kappa-B p105 subunit isoform X1 [K02580]
GSK3B (100675105): glycogen synthase kinase-3 beta isoform X2 [K03083; EC 2.7.11.26]
TNF (100677125): tumor necrosis factor isoform X2 [K03156]
TRADD (100657751): tumor necrosis factor receptor type 1-associated DEATH domain protein isoform X4 [K03171]
TRAF2 (100670400): TNF receptor-associated factor 2 isoform X2 [K03173; EC 2.3.2.27]
TRAF3 (100668716): TNF receptor-associated factor 3 [K03174]
TRAF6 (100671471): TNF receptor-associated factor 6 [K03175; EC 2.3.2.27]
ANAPC5 (100677309): anaphase-promoting complex subunit 5 [K03352]
HSP90AB1 (100656361): heat shock protein HSP 90-beta [K04079]
HSP90AA1 (100676217): LOW QUALITY PROTEIN: heat shock protein HSP 90-alpha [K04079]
MAPK3 (100658240): mitogen-activated protein kinase 3 [K04371; EC 2.7.11.24]
MAPK1 (100665157): mitogen-activated protein kinase 1 [K04371; EC 2.7.11.24]
FOS (100674799): LOW QUALITY PROTEIN: proto-oncogene c-Fos [K04379]
CASP8 (100660542): caspase-8 isoform X1 [K04398; EC 3.4.22.61]
100663575: caspase 8 [K04398; EC 3.4.22.61]
TAB2 (100656450): TGF-beta-activated kinase 1 and MAP3K7-binding protein 2 isoform X2 [K04404]
MAP3K7 (100667170): mitogen-activated protein kinase kinase kinase 7 isoform X2 [K04427; EC 2.7.11.25]
MAPK9 (100654943): mitogen-activated protein kinase 9 isoform X1 [K04440; EC 2.7.11.24]
MAPK10 (100673395): mitogen-activated protein kinase 10 isoform X1 [K04440; EC 2.7.11.24]
MAPK8 (100674229): mitogen-activated protein kinase 8 isoform X1 [K04440; EC 2.7.11.24]
MAPK13 (100656926): mitogen-activated protein kinase 13 [K04441; EC 2.7.11.24]
MAPK12 (100661039): mitogen-activated protein kinase 12 isoform X1 [K04441; EC 2.7.11.24]
MAPK14 (100673331): mitogen-activated protein kinase 14 isoform X1 [K04441; EC 2.7.11.24]
JUN (100670432): transcription factor AP-1 [K04448]
MAPK7 (100671889): mitogen-activated protein kinase 7 isoform X1 [K04464; EC 2.7.11.24]
CHUK (100664361): inhibitor of nuclear factor kappa-B kinase subunit alpha isoform X1 [K04467; EC 2.7.11.10]
FOSL1 (100658802): LOW QUALITY PROTEIN: fos-related antigen 1 [K04502]
IL1B (100674746): interleukin-1 beta [K04519]
IFNG (100663285): interferon gamma [K04687]
NFKBIA (100675651): NF-kappa-B inhibitor alpha [K04734]
RELA (100654730): transcription factor p65 isoform X2 [K04735]
IL17RA (100663041): interleukin-17 receptor A isoform X1 [K05164]
IL17RB (100659421): interleukin-17 receptor B [K05165]
IL17RC (100656395): interleukin-17 receptor C isoform X1 [K05166]
IL17RE (100660966): interleukin-17 receptor E [K05168]
IL6 (100660846): interleukin-6 [K05405]
TBK1 (100661026): serine/threonine-protein kinase TBK1 [K05410; EC 2.7.11.10]
CSF3 (100657655): granulocyte colony-stimulating factor isoform X6 [K05423]
CSF2 (100675335): granulocyte-macrophage colony-stimulating factor [K05427]
IL5 (100663565): interleukin-5 [K05428]
IL4 (100674484): interleukin-4 [K05430]
IL13 (100674770): interleukin-13 [K05435]
IL17A (100675709): interleukin-17A [K05489]
IL17B (100668777): interleukin-17B [K05490]
IL17C (100666858): LOW QUALITY PROTEIN: interleukin-17C [K05491]
IL17D (100660403): LOW QUALITY PROTEIN: interleukin-17D [K05492]
IL25 (100669515): interleukin-25 [K05493]
IL17F (100675426): interleukin-17F [K05494]
100665129: growth-regulated protein homolog gamma-like [K05505]
CXCL1 (104846264): growth-regulated alpha protein [K05505]
100663814: C-X-C motif chemokine 5/6 [K05506]
MAPK4 (100660657): LOW QUALITY PROTEIN: mitogen-activated protein kinase 4 [K06855; EC 2.7.11.24]
MAPK6 (100671508): mitogen-activated protein kinase 6 [K06855; EC 2.7.11.24]
IKBKB (100657363): inhibitor of nuclear factor kappa-B kinase subunit beta isoform X3 [K07209; EC 2.7.11.10]
IKBKG (100661492): LOW QUALITY PROTEIN: NF-kappa-B essential modulator [K07210]
IKBKE (100663886): inhibitor of nuclear factor kappa-B kinase subunit epsilon isoform X3 [K07211; EC 2.7.11.10]
MMP13 (100660883): collagenase 3 [K07994; EC 3.4.24.-]
FOSB (100676016): protein fosB [K09029]
HSP90B1 (100670864): endoplasmin [K09487]
TRAF4 (100660891): TNF receptor-associated factor 4 [K09848]
TRAF5 (100663885): TNF receptor-associated factor 5 [K09849]
CXCL8 (100664099): interleukin-8 [K10030]
CEBPB (100670935): CCAAT/enhancer-binding protein beta [K10048]
USP25 (100656682): ubiquitin carboxyl-terminal hydrolase 25 [K11849; EC 3.4.19.12]
TNFAIP3 (100670852): tumor necrosis factor alpha-induced protein 3 [K11859; EC 3.4.19.12]
PTGS2 (100666359): prostaglandin G/H synthase 2 [K11987; EC 1.14.99.1]
CXCL10 (100660116): C-X-C motif chemokine 10 [K12671]
TAB3 (100671985): TGF-beta-activated kinase 1 and MAP3K7-binding protein 3 [K12793]
SRSF1 (100660791): serine/arginine-rich splicing factor 1 [K12890]
ELAVL1 (100663372): ELAV-like protein 1 [K13088]
MUC5B (104847161): LOW QUALITY PROTEIN: mucin-5B [K13908]
100675489: C-C motif chemokine 2-like [K14624]
CCL20 (100662689): C-C motif chemokine 20 isoform X3 [K14625]
100668466: C-C motif chemokine 11 [K16597]
CCL17 (100671773): C-C motif chemokine 17 [K21083]
TRAF3IP2 (100676384): adaptor protein CIKS [K21124]
100658228: protein S100-A7-like [K21126]
100658787: protein S100-A7-like [K21126]
S100A8 (100669117): protein S100-A8 [K21127]
S100A9 (100657086): protein S100-A9 [K21128]
LCN2 (100653544): lipocalin 2 [K21129]
